EMBL GEMs Flavobacterium rivuli WB 3 3 2 DSM 21788: Exchange and demand reactions
Organism: Flavobacterium rivuli WB 3 3 2 DSM 21788
163 reactions.

Boundary reactions, extracellular space, both ways: (S)-Propane-1,2-diol; D-Glucose; H2O; 2-Dehydro-D-gluconate; H+; 2-Phosphoglycolate; L-Leucine; 3-Oxoadipate; 4-Hydroxybenzoate; Chloride; 5-Dehydro-D-gluconate; Dextrin; L-Arabinose; Alpha-L-Arabinan (3 subunits); L Arabinitol; 4-Aminobutanoate; Acetaldehyde; Acetate; Phosphate; Adenosine; Inosine; Ammonium; L-Malate; D-Alanyl-D-alanine; L-Asparagine; D-Alanine; L-Glutamine; L-Arginine; Maltose; Amylose (n=300 repeat units, alpha-1,4-glc); N-Acetyl-D-glucosamine(anhydrous)N-Acetylmuramic acid; D Arabinose; Aerobactin minus Fe3; Aerobactin; Fe3+; L-Lysine; Ornithine; L-Aspartate; Arsenite; Arsenate; Potassium; Cellobiose; Methanol; Butyrate (n-C4:0); Calcium; Citrate; Magnesium; Mn2+; Co2+; Zinc; Succinate; Formate; Oxalate; CO2; Cytosine; Cu2+; O2; L-Glutamate; Cytidine; Diacetyl; Deoxyadenosine; Deoxyinosine; Deoxycytidine; Dodecanoate (n-C12:0); Deoxyguanosine; Dihydroxyacetone; D-Lactate; Dimethyl sulfide; Dimethyl sulfoxide; Deoxyuridine; D-Galacturonate; Hexadecanoate (n-C16:0); Hexadecenoate (n-C16:1); Octadecanoate (n-C18:0); Octadecenoate (n-C18:1); Tetradecanoate (n-C14:0); Ethanolamine; Ethanol; H2; Fe2+; Enterochelin; Fe-enterobactin; D-Fructose; L-Fucose; Fumarate; Sn-Glycero-3-phosphoethanolamine; D-Galactose; D-Galactarate; Galactitol; Reduced glutathione; D-Gluconate; D-Glucuronate; Beta-1,3/1,4-glucan (Barley, n=6, Glc beta1->3,4 Glc); Beta-1,3/1,4-glucan (Barley, n=4, Glc beta1->3,4 Glc); D-Glyceraldehyde; Glycogen (n=1500 repeat units) (glc alpha 1,4/6 glc); Glycerol; Guanosine; Guanine; Hydrogen sulfide; 4-Hydroxyphenylacetate; Hypoxanthine; Taurine; Isobutyrate; L-Idonate; L-Isoleucine; Myo-Inositol; KDO(2)-lipid IV(A); Alpha L Arabinan; Lactose; L-alanine-L-glutamate; KDO(2)-lipid (A); Laminaribiose; Laminarin (n=30 repeat units, beta -1,3 glc); L-Lyxose; Maltoheptaose; Mannotetraose; L-Methionine; Molybdate; Undecaprenyl diphosphate; NMN; Nitrite; N Ribosylnicotinamide C11H15N2O5; Nitrate; Nitric oxide; Uridine; Oxaloacetate; Undecaprenyl diphosphate galactose-rhamnose-mannose-abequose-acetyl; Orotate; Phenylacetic acid; Propionate (n-C3:0); L-Prolinylglycine; Putrescine; Pyridoxine; Pyruvate; Sulfate; L-Valine; Raffinose; Ribitol; Spermidine; L-Rhamnose; Salmochelin-S4-Fe-III; Salmochelin-S4; D-Sorbitol; Shikimate; Sulfur; D-tartrate; Thiamin; Thymidine; Toluene.

Boundary reactions, extracellular space, both ways: Trehalose; Tetradecenoate (n-C14:1); Undecaprenyl phosphate; Xanthosine; Xylan (4 backbone units, 1 glcur side chain); Xylotriose; D-Xylose; Xylobiose.

Boundary reactions, cytosol, leaves the system: 5'-deoxyribose; Bis-molybdopterin guanine dinucleotide; Heme O; 4-hydroxy-5-methyl-3(2H)-furanone; Lipoate (protein bound).